# DNA replication - Mercenaria mercenaria (northern quahog)
KEGG pathway mmer03030
Organism: Mercenaria mercenaria (northern quahog) (Eukaryotes > Animals > other Protostomes > Mollusks)
Derived from the reference map by orthology, which does not show that the pathway is active here.
Class: Genetic Information Processing > Replication and repair

A complex network of interacting proteins and enzymes is required for DNA replication. Generally, DNA replication follows a multistep enzymatic pathway. At the DNA replication fork, a DNA helicase (DnaB or MCM complex) precedes the DNA synthetic machinery and unwinds the duplex parental DNA in cooperation with the SSB or RPA. On the leading strand, replication occurs continuously in a 5 to 3 direction, whereas on the lagging strand, DNA replication occurs discontinuously by synthesis and joining of short Okazaki fragments. In prokaryotes, the leading strand replication apparatus consists of a DNA polymerase (pol III core), a sliding clamp (beta), and a clamp loader (gamma delta complex). The DNA primase (DnaG) is needed to form RNA primers. Normally, during replication of the lagging-strand DNA template, an RNA primer is removed either by an RNase H or by the 5 to 3 exonuclease activity of DNA pol I, and the DNA ligase joins the Okazaki fragments. In eukaryotes, three DNA polymerases (alpha, delta, and epsilon) have been identified. DNA primase forms a permanent complex with DNA polymerase alpha. PCNA and RFC function as a clamp and a clamp loader. FEN 1 and RNase H1 remove the RNA from the Okazaki fragments and DNA ligase I joins the DNA.

Genes
- 123545030: LOW QUALITY PROTEIN: DNA replication licensing factor mcm5-like [K02209; EC 5.6.2.3]
- 123554643: DNA replication licensing factor MCM7 [K02210; EC 5.6.2.3]
- 123548928: DNA replication licensing factor MCM4 [K02212; EC 5.6.2.3]
- 123559649: DNA polymerase epsilon catalytic subunit A-like [K02324; EC 2.7.7.7]
- 123526825: DNA polymerase epsilon subunit 2-like [K02325; EC 2.7.7.7]
- 128550287: DNA polymerase epsilon subunit 2-like [K02325; EC 2.7.7.7]
- 123548686: DNA polymerase epsilon subunit 3-like [K02326; EC 2.7.7.7]
- 123535687: DNA polymerase delta catalytic subunit-like [K02327; EC 2.7.7.7]
- 123565060: DNA polymerase delta subunit 2-like [K02328]
- 123529959: DNA replication licensing factor mcm2-like [K02540; EC 5.6.2.3]
- 128549685: zygotic DNA replication licensing factor mcm3-like isoform X1 [K02541; EC 5.6.2.3]
- 123561331: DNA replication licensing factor MCM6 [K02542; EC 5.6.2.3]
- 128550462: DNA primase small subunit [K02684; EC 2.7.7.102]
- 123524480: ribonuclease HI [K03469; EC 3.1.26.4]
- 123553759: DNA polymerase delta subunit 3-like [K03504]
- 123533661: DNA polymerase delta subunit 4-like [K03505]
- 123564590: DNA polymerase epsilon subunit 4-like [K03506; EC 2.7.7.7]
- 123550149: flap endonuclease 1-like [K04799; EC 3.1.-.-]
- 128557717: flap endonuclease 1-like [K04799; EC 3.1.-.-]
- 123563210: proliferating cell nuclear antigen-like [K04802]
- 123533998: replication protein A 70 kDa DNA-binding subunit-like [K07466]
- 123525559: replication protein A 32 kDa subunit-B-like [K10739]
- 123531594: uncharacterized protein LOC123531594 [K10740]
- 123547011: ribonuclease H2 subunit A [K10743; EC 3.1.26.4]
- 123554988: ribonuclease H2 subunit B [K10744]
- 123545183: ribonuclease H2 subunit C [K10745]
- 123563673: DNA ligase 1-like [K10747; EC 6.5.1.1, 6.5.1.6, 6.5.1.7]
- 123533755: LOW QUALITY PROTEIN: replication factor C subunit 2-like [K10755]
- 123554189: replication factor C subunit 4-like [K10755]
- 123534327: replication factor C subunit 5-like [K10756]
- 123556830: replication factor C subunit 3-like isoform X1 [K10756]
